Tetrahydrofolate interconversion in Corticibacter populi

Class: One-carbon metabolism. Proteins placed by automatic annotation (unreviewed entries).

Member: glycine hydroxymethyltransferase (EC 2.1.2.1). Genes: glyA (D8I35_07050, A0A3M6R0Q6)
  (6R)-5,10-methylene-5,6,7,8-tetrahydrofolate + glycine + H2O = (6S)-5,6,7,8-tetrahydrofolate + L-serine [RHEA:15481]
Member: methylenetetrahydrofolate reductase (NADH) (EC 1.5.1.54); methylenetetrahydrofolate reductase [NAD(P)H] (EC 1.5.1.20). Genes: metF (D8I35_16295, A0A3M6QKR2), D8I35_03480 (A0A3M6QYT9)
  (6S)-5-methyl-5,6,7,8-tetrahydrofolate + NAD(+) = (6R)-5,10-methylene-5,6,7,8-tetrahydrofolate + NADH + H(+) [RHEA:19821]
Member: methylenetetrahydrofolate dehydrogenase (NADP(+)) (EC 1.5.1.5); methenyltetrahydrofolate cyclohydrolase (EC 3.5.4.9). Genes: folD (D8I35_03910, A0A3M6R0D4)
  (6R)-5,10-methylene-5,6,7,8-tetrahydrofolate + NADP(+) = (6R)-5,10-methenyltetrahydrofolate + NADPH [RHEA:22812]
  (6R)-5,10-methenyltetrahydrofolate + H2O = (6R)-10-formyltetrahydrofolate + H(+) [RHEA:23700]
